L-proline degradation into L-glutamate in Allopusillimonas soli

Class: Amino-acid degradation. Proteins placed by automatic annotation (unreviewed entries).

Sub-pathway: L-glutamate from L-proline
Step 2 of 2: L-glutamate gamma-semialdehyde dehydrogenase (EC 1.2.1.88); proline dehydrogenase (EC 1.5.5.2). Genes: putA (H0A68_09255, A0A853FAV1)
  L-glutamate 5-semialdehyde + NAD(+) + H2O = L-glutamate + NADH + 2 H(+) [RHEA:30235]
  L-proline + a quinone = (S)-1-pyrroline-5-carboxylate + a quinol + H(+) [RHEA:23784]
